L-arabinose degradation via L-ribulose in Actinomadura coerulea

Class: Carbohydrate degradation. Proteins placed by automatic annotation (unreviewed entries).

Sub-pathway: D-xylulose 5-phosphate from L-arabinose (bacterial route)
Step 1 of 3: L-arabinose isomerase (EC 5.3.1.4). Genes: araA (BKA00_001523, A0A7X0KXY7)
  beta-L-arabinopyranose = L-ribulose [RHEA:14821]
Step 2 of 3: ribulokinase (EC 2.7.1.16). Genes: BKA00_001521 (A0A7X0KXR5)
  L-ribulose + ATP = L-ribulose 5-phosphate + ADP + H(+) [RHEA:22072]
